Pathway: Carbapenem biosynthesis - Streptococcus equi subsp. zooepidemicus H70
KEGG pathway seq00332
Organism: Streptococcus equi subsp. zooepidemicus H70 (Prokaryotes > Bacteria > Bacilli > Streptococcus)
Genes are placed on KEGG's reference pathway by orthology. The organism may not use every step.
Class: Metabolism > Biosynthesis of other secondary metabolites

Carbapenems are broad-spectrum beta-lactam antibiotics, which are often considered as the antibiotics of last resort. A naturally occurring carbapenem, thienamycin, was first discovered in Streptomyces cattleya. This diagram shows how a simple carbapenem, carbapenem-3-carboxylate, is synthesized from malonyl-CoA and pyrroline-5-carboxylate. For structurally complex carbapenems, such as thienamycin, olivanic acid, epi-thienamycin and carbapenems of the OA-6129 group, uncertainty remains about the mechanism and timing for the inversion of the C-5 carbapenam bridgehead, the desaturation of the C-2/C-3 bond and the attachment of the C-2 and C-6 side chains.

Reactions
L-Glutamate => L-Glutamyl 5-phosphate. ATP + L-Glutamate <=> ADP + L-Glutamyl 5-phosphate (R00239, EC 2.7.2.11). Catalysed by glutamate 5-kinase: SZO_03770.
L-Glutamyl 5-phosphate => L-Glutamate 5-semialdehyde. L-Glutamate 5-semialdehyde + Orthophosphate + NADP+ <=> L-Glutamyl 5-phosphate + NADPH + H+ (R03313, EC 1.2.1.41). Catalysed by glutamate-5-semialdehyde dehydrogenase: SZO_03780.

Compounds on the reference map, across all species
CoA; L-Glutamate; Malonyl-CoA; L-Cysteine; L-Proline; Pantetheine; Pantetheine 4'-phosphate; L-Glutamate 5-semialdehyde; L-Glutamyl 5-phosphate; (S)-1-Pyrroline-5-carboxylate; Thienamycin; (5R)-Carbapen-2-em-3-carboxylate; Epithienamycin E; (2S,5S)-trans-Carboxymethylproline; (3S,5S)-Carbapenam-3-carboxylic acid; 8-Dehydroxythienamycin; Northienamycin; OA-6129 B1; OA-6129 B2; N-Acetylthienamycin; Epithienamycin F; OA-6129 A; OA-6129 C; MM 4550; Deacetylepithienamycin F; C20817; C20818; C20819; 2,3-Dihydrothienamycin; C20821; C20822; C20823

Related pathways
Arginine and proline metabolism
